A KEGG organism pathway
Organism: Acidianus sp. HS-5 (Prokaryotes > Archaea > Thermoproteota > Acidianus)
Derived from the reference map by orthology, which does not show that the pathway is active here.

[Reactions]
L-Aspartate => 4-Phospho-L-aspartate. ATP + L-Aspartate <=> ADP + 4-Phospho-L-aspartate (R00480, EC 2.7.2.4). Catalysed by aspartate kinase: HS5_27740.
Pyruvate + L-Aspartate 4-semialdehyde => (2S,4S)-4-Hydroxy-2,3,4,5-tetrahydrodipicolinate. L-Aspartate 4-semialdehyde + Pyruvate <=> (2S,4S)-4-Hydroxy-2,3,4,5-tetrahydrodipicolinate + H2O (R10147, EC 4.3.3.7). Catalysed by 4-hydroxy-tetrahydrodipicolinate synthase: HS5_18710.

[Other genes on the map]
HS5_27750: aspartate-semialdehyde dehydrogenase [K00133; EC 1.2.1.11]

This pathway is Monobactam biosynthesis - Acidianus sp. HS-5.
KEGG pathway acih00261
Class: Metabolism > Biosynthesis of other secondary metabolites
